Propanoate degradation in Duganella rivi

Class: Organic acid metabolism. Proteins placed by automatic annotation (unreviewed entries).

Member: aconitate hydratase (EC 4.2.1.3); 2-methylisocitrate dehydratase (EC 4.2.1.99). Genes: acnB (GTP45_07660, A0A7X4GND3)
  citrate = D-threo-isocitrate [RHEA:10336]
  (2S,3R)-3-hydroxybutane-1,2,3-tricarboxylate = 2-methyl-cis-aconitate + H2O [RHEA:17941]
Member: methylisocitrate lyase (EC 4.1.3.30). Genes: prpB (GTP45_00150, A0A7X4K8Q1)
  (2S,3R)-3-hydroxybutane-1,2,3-tricarboxylate = pyruvate + succinate [RHEA:16809]
